# Cell cycle organisation > DNA replication > preinitiation > origin recognition complex > component ORC1

Organism: Vanilla planifolia
Source: MapMan bin assignment (PLAZA 5.0)

Genes assigned to this bin (1):
- HPP92_009576

Identifier: 13.2.1.1.1
Parent bin: Cell cycle organisation > DNA replication > preinitiation > origin recognition complex
